Glutathione metabolism in Allosphingorhabdus lutea

Class: Sulfur metabolism. Proteins placed by automatic annotation (unreviewed entries).

Member: gamma-glutamyltransferase (EC 2.3.2.2); glutathione gamma-glutamate hydrolase (EC 3.4.19.13). Genes: LPB140_10860 (A0A1L3JDK0)
  an N-terminal (5-L-glutamyl)-[peptide] + an alpha-amino acid = 5-L-glutamyl amino acid + an N-terminal L-alpha-aminoacyl-[peptide] [RHEA:23904]
  an S-substituted glutathione + H2O = an S-substituted L-cysteinylglycine + L-glutamate [RHEA:59468]
  glutathione + H2O = L-cysteinylglycine + L-glutamate [RHEA:28807]
